phenylethanol biosynthesis in Hypericibacter adhaerens
Subsystem of Hypericibacter-adhaerens (paromita98/RECONSTRUCTION-OF-GENOME-SCALE-METABOLIC-MODEL), a genome-scale metabolic model of Hypericibacter adhaerens. It holds 35 reactions and 3 genes.

reaction | equation | compartment | EC | gene rule | PMID
Ethanol:NAD+ oxidoreductase | NAD + Ethanol ⇌ H+ + NADH + Acetaldehyde | cytosol | 1.1.1.1 | NZ_CP042582_1_1403109_1404215 | -
Glycerol:NAD+ oxidoreductase | NAD + Glycerol ⇌ H+ + NADH + D-Glyceraldehyde | cytosol | 1.1.1.21, 1.1.1.139 | NZ_CP042582_1_1403109_1404215 or NZ_CP042582_1_4538686_4539510 or NZ_CP042582_1_4682220_4681402 | -
Retinol:NAD+ oxidoreductase | NAD + Retinol ⇌ H+ + NADH + Retinal | cytosol | 1.1.1.1 | NZ_CP042582_1_1403109_1404215 | -
Tryptamine:oxygen oxidoreductase(deaminating)(flavin-containing) | H2O + O2 + Tryptamine → H2O2 + NH3 + Indoleacetaldehyde | cytosol | 1.4.3.4, 1.4.3.9 | - | -
Propane-1,3-diol:NAD+ 1-oxidoreductase | H+ + NADH + Propanal ⇌ NAD + Optal | cytosol | 1.1.1.1 | NZ_CP042582_1_1403109_1404215 | -
Tyramine:oxygen oxidoreductase(deaminating)(flavin-containing) | H2O + O2 + Tyramine → H2O2 + NH3 + 4-Hydroxyphenylacetaldehyde | cytosol | 1.4.3.4, 1.4.3.9 | - | -
4-Hydroxyphenylethanol:NAD+ oxidoreductase | NAD + Tyrosol ⇌ H+ + NADH + 4-Hydroxyphenylacetaldehyde | cytosol | 1.1.1.1 | NZ_CP042582_1_1403109_1404215 | -
Aminoacetone:oxygen oxidoreductase(deaminating)(flavin-containing) | H2O + O2 + Aminoacetone → H2O2 + NH3 + 2-Oxopropanal | cytosol | 1.4.3.4, 1.4.3.9 | - | -
4-[(1R)-2-Amino-1-hydroxyethyl]-1,2-benzenediol:oxygen oxidoreductase(deaminating)(flavin-containing) | H2O + O2 + Arterenol → H2O2 + NH3 + 3,4-Dihydroxymandelaldehyde | cytosol | 1.4.3.4, 1.4.3.9 | - | -
3,4-Dihydroxyphenylethyleneglycol:NAD+ oxidoreductase | NAD + 3,4-Dihydroxyphenylethyleneglycol ⇌ H+ + NADH + 3,4-Dihydroxymandelaldehyde | cytosol | 1.1.1.1 | NZ_CP042582_1_1403109_1404215 | -
Phenylethylalcohol:NAD+ oxidoreductase | NAD + 2-phenylethanol ⇌ H+ + NADH + alpha-Tolualdehyde | cytosol | 1.1.1.1 | NZ_CP042582_1_1403109_1404215 | -
Phenethylamine:oxygen oxidoreductase (deaminating) | H2O + O2 + Phenethylamine → H2O2 + NH3 + alpha-Tolualdehyde | cytosol | 1.4.3.4, 1.4.3.9 | - | -
5-Hydroxytryptamine:oxygen oxidoreductase(deaminating)(flavin-containing) | H2O + O2 + Serotonin → H2O2 + NH3 + 5-Hydroxyindoleacetaldehyde | cytosol | 1.4.3.4, 1.4.3.9 | - | -
4-[(1R)-1-Hydroxy-2-(methylamino)ethyl]-1,2-benzenediol:oxygen oxidoreductase(deaminating)(flavin-containing) | H2O + O2 + L-Adrenaline → H2O2 + Methanamine + 3,4-Dihydroxymandelaldehyde | cytosol | 1.4.3.4, 1.4.3.9 | - | -
N-Acetylputrescine:oxygen oxidoreductase(deaminating)(flavin-containing) | H2O + O2 + N-Acetylputrescine → H2O2 + NH3 + N4-Acetylaminobutanal | cytosol | 1.4.3.4, 1.4.3.9 | - | -
4-(2-Aminoethyl)-1,2-benzenediol:oxygen oxidoreductase(deaminating)(flavin-containing) | H2O + O2 + Dopamine → H2O2 + NH3 + Protocatechuatealdehyde | cytosol | 1.4.3.4, 1.4.3.9 | - | -
N-Methylhistamine:oxygen oxidoreductase (deaminating) (copper-containing) | H2O + O2 + 3-Methylhistamine → H2O2 + NH3 + Methylimidazoleacetaldehyde | cytosol | 1.4.3.4, 1.4.3.9 | - | -
rxn03282 | NAD + 5beta-Cholestane-3alpha,7alpha,26-triol ⇌ H+ + NADH + 3alpha,7alpha-Dihydroxy-5beta-cholestan-26-al | cytosol | 1.1.1.1 | NZ_CP042582_1_1403109_1404215 | -
3-Methoxytyramine:oxygen oxidoreductase (deaminating) (copper-containing) | H2O + O2 + 3-Methoxytyramine → H2O2 + NH3 + 3-Methoxy-4-hydroxyphenylacetaldehyde | cytosol | 1.4.3.4, 1.4.3.9 | - | -
L-Normetanephrine:oxygen oxidoreductase (deaminating) (copper-containing) | H2O + O2 + L-Normetanephrine → H2O2 + NH3 + 3-Methoxy-4-hydroxyphenylglycolaldehyde | cytosol | 1.4.3.4, 1.4.3.9 | - | -
L-Metanephrine:oxygen oxidoreductase (deaminating) (flavin-containing) | H2O + O2 + L-Metanephrine → H2O2 + Methanamine + 3-Methoxy-4-hydroxyphenylglycolaldehyde | cytosol | 1.4.3.4, 1.4.3.9 | - | -
3-Hydroxykynurenamine:oxygen oxidoreductase(deaminating)(flavin-containing) | O2 + 3-Hydroxykynurenamine → H2O2 + NH3 + Quinoline-4,8-diol | cytosol | 1.4.3.4, 1.4.3.9 | - | -
5-Hydroxykynurenamine:oxygen oxidoreductase(deaminating)(flavin-containing) | O2 + 5-Hydroxykynurenamine → H2O2 + NH3 + Quinoline-4,6-diol | cytosol | 1.4.3.4, 1.4.3.9 | - | -
3-Methylbutanol:NAD(P) oxidoreductase | NAD + Isoamyl alcohol ⇌ H+ + NADH + 3-Methylbutanal | cytosol | 1.1.1.1 | NZ_CP042582_1_1403109_1404215 | -
1-hydroxymethylnaphthalene:NAD+ oxidoreductase | NAD + 1-Naphthalenemethanol ⇌ H+ + NADH + 1-Naphthaldehyde | cytosol | 1.1.1.1 | NZ_CP042582_1_1403109_1404215 | -
(2-naphthyl)methanol:NAD+ oxidoreductase | NAD + (2-Naphthyl)methanol ⇌ H+ + NADH + 2-Naphthaldehyde | cytosol | 1.1.1.1 | NZ_CP042582_1_1403109_1404215 | -
Trichloroethanol:NAD+ oxidoreductase | H+ + NADH + Chloral hydrate → H2O + NAD + Trichloroethanol | cytosol | 1.1.1.1 | NZ_CP042582_1_1403109_1404215 | -
alcophosphamide:NAD+ oxidoreductase | H+ + NADH + Aldophosphamide ⇌ NAD + Alcophosphamide | cytosol | 1.1.1.1 | NZ_CP042582_1_1403109_1404215 | -
2-phenyl-1,3-propanediol monocarbamate:NAD+ oxidoreductase | NAD + 2-Phenyl-1,3-propanediol monocarbamate ⇌ H+ + NADH + 3-Carbamoyl-2-phenylpropionaldehyde | cytosol | 1.1.1.1 | NZ_CP042582_1_1403109_1404215 | -
4-hydroxy-5-phenyltetrahydro-1,3-oxazin-2-one:NAD+ oxidoreductase | NAD + 4-Hydroxy-5-phenyltetrahydro-1,3-oxazin-2-one ⇌ H+ + NADH + 5-Phenyl-1,3-oxazinane-2,4-dione | cytosol | 1.1.1.1 | NZ_CP042582_1_1403109_1404215 | -
didemethylcitalopram:oxygen oxidoreductase(deaminating)(flavin-containing) | H2O + O2 + Didemethylcitalopram → H2O2 + NH3 + Citalopram aldehyde | cytosol | 1.4.3.4, 1.4.3.9 | - | -
Citalopram:oxygen oxidoreductase(deaminating)(flavin-containing) | H2O + O2 + Citalopram → H2O2 + (CH3)2NH + Citalopram aldehyde | cytosol | 1.4.3.4, 1.4.3.9 | - | -
Demethylcitalopram:oxygen oxidoreductase(deaminating)(flavin-containing) | H2O + O2 + Demethylcitalopram → H2O2 + Methanamine + Citalopram aldehyde | cytosol | 1.4.3.4, 1.4.3.9 | - | -
trans-3-Chloro-2-propene-1-ol:NAD+ oxidoreductase | NAD + trans-3-Chloro-2-propene-1-ol ⇌ H+ + NADH + 3-Chloroallyl aldehyde | cytosol | 1.1.1.1 | NZ_CP042582_1_1403109_1404215 | -
cis-3-Chloro-2-propene-1-ol:NAD+ oxidoreductase | NAD + cis-3-Chloro-2-propene-1-ol ⇌ H+ + NADH + cis-3-Chloroallyl aldehyde | cytosol | 1.1.1.1 | NZ_CP042582_1_1403109_1404215 | -

Genes: NZ_CP042582_1_1403109_1404215, NZ_CP042582_1_4538686_4539510, NZ_CP042582_1_4682220_4681402